Cytoskeleton organisation > microtubular network > microtubule Tubulin heterodimer formation > Augmin gamma-Tubulin Ring Complex recruiting complex > component AUG6
Acer truncatum, MapMan bin assignment (PLAZA 5.0)

Identifier: 20.1.2.2.6
Parent bin: Cytoskeleton organisation > microtubular network > microtubule Tubulin heterodimer formation > Augmin gamma-Tubulin Ring Complex recruiting complex

Genes assigned to this bin (1):
- Atru.chr6.2486
